L-citrulline biosynthesis

Organism: Zea mays B73
Source: MaizeGDB_E2P2_B73 E2P2 pathway table (computationally predicted pathway/genome database)

Identifier: CITRULBIO-PWY
Pathway class: L-citrulline Biosynthesis
Linked pathways: L-proline -> L-proline biosynthesis I; L-glutamine -> L-glutamine biosynthesis I
Evidence in the reference record: computational

Summary (from the reference record of this pathway):
General Information: L-citrulline is a non-standard amino acid that is not normally incorporated into proteins during protein synthesis. The name citrulline was coined in 1930 from Citrullus lanatus var lanatus, the Latin name of the watermelon, from which it was first isolated. Citrulline might be an import metabolite involved in the shuttling of nitrogen between the mitochondrion and chloroplast. The existence of an ornithine-citrulline shuttle has been speculated. This shuttle would allow the safe transport of the toxic metabolite ammonia in the form of amino acids. The ornithine-citrulline shuttle also provides a means for the transport of carbon dioxide from mitochondria to plastids [PMID 16143558]. L-ornithine is an important precursor in the biosynthesis of polyamines. Note on the pathway's relevance in Arabidopsis: To the best of our knowledge, the pathway presented here has not been confirmed although all the steps of which it is composed have enzymes associated to them (experimentally demonstrated or not). For this reason, we have kept this pathway in the database until further evidence proves or disprove its existence. In plants, the conversion of L-glutamate to L-glutamate-5-semialdehyde is catalyzed by a bifunctional enzyme, δ1-pyrroline-5-carboxylate synthetase, that has both γ-glutamyl kinase and γ-glutamyl phosphate reductase activities [PMID 9223347].

Reaction steps:
1. L-glutamine + H2O => L-glutamate + ammonia + H+ (EC 3.5.1.38, 3.5.1.2; GLUTAMIN-RXN)
   no enzyme is linked to this step in the database
2. L-glutamate + ATP => γ-L-glutamyl 5-phosphate + ADP (EC 2.7.2.11; GLUTKIN-RXN)
   enzyme: glutamate 5-kinase, encoded by Zm00001eb289500, Zm00001eb347680, Zm00001eb367740
3. γ-L-glutamyl 5-phosphate + NADPH + H+ => L-glutamate 5-semialdehyde + phosphate + NADP+ (EC 1.2.1.41; GLUTSEMIALDEHYDROG-RXN)
   enzyme: glutamate-5-semialdehyde dehydrogenase, encoded by Zm00001eb289500, Zm00001eb347680, Zm00001eb367740
4. an electron-transfer quinone + L-proline [in] => an electron-transfer quinol + H+ [in] + (S)-1-pyrroline-5-carboxylate [in] (EC 1.5.5.2; RXN-14903; location: inner membrane (sensu Gram-negative Bacteria))
   enzyme: proline dehydrogenase, encoded by Zm00001eb022980, Zm00001eb391720
5. H+ + H2O + (S)-1-pyrroline-5-carboxylate <=> L-glutamate 5-semialdehyde (SPONTPRO-RXN; spontaneous)
6. L-glutamate + L-glutamate 5-semialdehyde => L-ornithine + 2-oxoglutarate (EC 2.6.1.13; ORNITHINE-GLU-AMINOTRANSFERASE-RXN)
   enzyme: ornithine aminotransferase, encoded by Zm00001eb050460
   follows step 3
7. H2O + L-arginine => urea + L-ornithine (EC 3.5.3.1; ARGINASE-RXN)
   enzyme: arginase, encoded by Zm00001eb418690
8. L-ornithine + carbamoyl phosphate <=> H+ + L-citrulline + phosphate (EC 2.1.3.3; ORNCARBAMTRANSFER-RXN)
   enzyme: ornithine carbamoyltransferase, encoded by Zm00001eb001310, Zm00001eb001330, Zm00001eb126200, Zm00001eb188330, Zm00001eb216710, Zm00001eb252020, Zm00001eb255250, Zm00001eb257230, Zm00001eb403320, Zm00001eb419090
   follows step 6

Genes (17): Zm00001eb289500, Zm00001eb347680, Zm00001eb367740, Zm00001eb022980, Zm00001eb391720, Zm00001eb050460, Zm00001eb418690, Zm00001eb001310, Zm00001eb001330, Zm00001eb126200, Zm00001eb188330, Zm00001eb216710, Zm00001eb252020, Zm00001eb255250, Zm00001eb257230, Zm00001eb403320, Zm00001eb419090
